Organism: Citrus sinensis
Source: PlantRegMap
Method: promoter scan with the factor's binding motif, no further support

Genes with the motif in their promoter (265):
orange1.1g000174m.g, orange1.1g001018m.g, orange1.1g001183m.g, orange1.1g001195m.g, orange1.1g001361m.g, orange1.1g001440m.g, orange1.1g001690m.g, orange1.1g001778m.g, orange1.1g001814m.g, orange1.1g001984m.g, orange1.1g002015m.g, orange1.1g002044m.g, orange1.1g002385m.g, orange1.1g002466m.g, orange1.1g002566m.g, orange1.1g002676m.g, orange1.1g002758m.g, orange1.1g003567m.g, orange1.1g003790m.g, orange1.1g003959m.g, orange1.1g004028m.g, orange1.1g004346m.g, orange1.1g004565m.g, orange1.1g004855m.g, orange1.1g005002m.g,
orange1.1g005111m.g, orange1.1g005243m.g, orange1.1g005316m.g, orange1.1g005380m.g, orange1.1g005466m.g, orange1.1g005553m.g, orange1.1g006103m.g, orange1.1g006206m.g, orange1.1g006399m.g, orange1.1g006446m.g, orange1.1g006702m.g, orange1.1g006899m.g, orange1.1g007165m.g, orange1.1g007285m.g, orange1.1g007543m.g, orange1.1g007616m.g, orange1.1g007890m.g, orange1.1g008182m.g, orange1.1g008263m.g, orange1.1g008293m.g, orange1.1g008610m.g, orange1.1g008623m.g, orange1.1g008646m.g, orange1.1g009054m.g, orange1.1g009204m.g,
orange1.1g009344m.g, orange1.1g009845m.g, orange1.1g009992m.g, orange1.1g010076m.g, orange1.1g010336m.g, orange1.1g010855m.g, orange1.1g012016m.g, orange1.1g012250m.g, orange1.1g012294m.g, orange1.1g012534m.g, orange1.1g012907m.g, orange1.1g013023m.g, orange1.1g013640m.g, orange1.1g013684m.g, orange1.1g013811m.g, orange1.1g013845m.g, orange1.1g014310m.g, orange1.1g014340m.g, orange1.1g014622m.g, orange1.1g014734m.g, orange1.1g015268m.g, orange1.1g015616m.g, orange1.1g015638m.g, orange1.1g015683m.g, orange1.1g016353m.g,
orange1.1g016687m.g, orange1.1g016705m.g, orange1.1g017177m.g, orange1.1g017631m.g, orange1.1g017634m.g, orange1.1g017724m.g, orange1.1g018346m.g, orange1.1g018483m.g, orange1.1g018586m.g, orange1.1g018593m.g, orange1.1g018692m.g, orange1.1g018747m.g, orange1.1g018814m.g, orange1.1g019343m.g, orange1.1g019636m.g, orange1.1g019961m.g, orange1.1g020305m.g, orange1.1g020737m.g, orange1.1g021630m.g, orange1.1g021823m.g, orange1.1g022083m.g, orange1.1g022433m.g, orange1.1g022581m.g, orange1.1g023080m.g, orange1.1g023316m.g,
orange1.1g023528m.g, orange1.1g024001m.g, orange1.1g024089m.g, orange1.1g024610m.g, orange1.1g024628m.g, orange1.1g024714m.g, orange1.1g024891m.g, orange1.1g024982m.g, orange1.1g024983m.g, orange1.1g025171m.g, orange1.1g025193m.g, orange1.1g025214m.g, orange1.1g025400m.g, orange1.1g025796m.g, orange1.1g026240m.g, orange1.1g026383m.g, orange1.1g027038m.g, orange1.1g027237m.g, orange1.1g027335m.g, orange1.1g027375m.g, orange1.1g027751m.g, orange1.1g028183m.g, orange1.1g028291m.g, orange1.1g028305m.g, orange1.1g028709m.g,
orange1.1g030077m.g, orange1.1g030147m.g, orange1.1g030292m.g, orange1.1g030468m.g, orange1.1g030487m.g, orange1.1g030711m.g, orange1.1g031031m.g, orange1.1g031482m.g, orange1.1g031939m.g, orange1.1g032286m.g, orange1.1g032353m.g, orange1.1g033048m.g, orange1.1g033212m.g, orange1.1g033311m.g, orange1.1g033342m.g, orange1.1g033538m.g, orange1.1g034102m.g, orange1.1g034254m.g, orange1.1g034546m.g, orange1.1g034647m.g, orange1.1g034725m.g, orange1.1g034797m.g, orange1.1g034866m.g, orange1.1g035051m.g, orange1.1g035068m.g,
orange1.1g035208m.g, orange1.1g035522m.g, orange1.1g035528m.g, orange1.1g035695m.g, orange1.1g035739m.g, orange1.1g035767m.g, orange1.1g035871m.g, orange1.1g035964m.g, orange1.1g036224m.g, orange1.1g036369m.g, orange1.1g036386m.g, orange1.1g036401m.g, orange1.1g036672m.g, orange1.1g036725m.g, orange1.1g036889m.g, orange1.1g037010m.g, orange1.1g037075m.g, orange1.1g037115m.g, orange1.1g037293m.g, orange1.1g037339m.g, orange1.1g037392m.g, orange1.1g037424m.g, orange1.1g037425m.g, orange1.1g037436m.g, orange1.1g037858m.g,
orange1.1g037913m.g, orange1.1g038133m.g, orange1.1g038325m.g, orange1.1g038428m.g, orange1.1g038815m.g, orange1.1g038938m.g, orange1.1g038951m.g, orange1.1g039114m.g, orange1.1g039116m.g, orange1.1g039118m.g, orange1.1g039180m.g, orange1.1g039340m.g, orange1.1g039602m.g, orange1.1g039626m.g, orange1.1g039647m.g, orange1.1g039695m.g, orange1.1g039858m.g, orange1.1g039883m.g, orange1.1g040055m.g, orange1.1g040073m.g, orange1.1g040134m.g, orange1.1g040200m.g, orange1.1g040206m.g, orange1.1g040353m.g, orange1.1g040551m.g,
orange1.1g040698m.g, orange1.1g040823m.g, orange1.1g040961m.g, orange1.1g041006m.g, orange1.1g041160m.g, orange1.1g041414m.g, orange1.1g041506m.g, orange1.1g041609m.g, orange1.1g041706m.g, orange1.1g041759m.g, orange1.1g041775m.g, orange1.1g041782m.g, orange1.1g041800m.g, orange1.1g041921m.g, orange1.1g042169m.g, orange1.1g042412m.g, orange1.1g042502m.g, orange1.1g042867m.g, orange1.1g042936m.g, orange1.1g042970m.g, orange1.1g043030m.g, orange1.1g043185m.g, orange1.1g043217m.g, orange1.1g043362m.g, orange1.1g043477m.g,
orange1.1g043541m.g, orange1.1g043548m.g, orange1.1g043820m.g, orange1.1g044053m.g, orange1.1g044118m.g, orange1.1g044311m.g, orange1.1g044521m.g, orange1.1g045148m.g, orange1.1g045150m.g, orange1.1g045315m.g, orange1.1g045405m.g, orange1.1g045496m.g, orange1.1g045705m.g, orange1.1g045707m.g, orange1.1g045745m.g, orange1.1g045836m.g, orange1.1g045910m.g, orange1.1g046350m.g, orange1.1g046360m.g, orange1.1g046364m.g, orange1.1g046488m.g, orange1.1g046586m.g, orange1.1g046732m.g, orange1.1g046820m.g, orange1.1g046933m.g,
orange1.1g047044m.g, orange1.1g047148m.g, orange1.1g047194m.g, orange1.1g047200m.g, orange1.1g047627m.g, orange1.1g047704m.g, orange1.1g047781m.g, orange1.1g047971m.g, orange1.1g047991m.g, orange1.1g048062m.g, orange1.1g048362m.g, orange1.1g048397m.g, orange1.1g048594m.g, orange1.1g048640m.g, orange1.1g048822m.g

Regulon: orange1.1g008458m.g targets
